Coenzyme metabolism > iron-sulfur cluster assembly machinery > mitochondrial ISC system > export machinery > transport protein (ATM)
Oryza brachyantha, MapMan bin assignment (PLAZA 5.0)

Identifier: 7.11.2.3.1
Parent bin: Coenzyme metabolism > iron-sulfur cluster assembly machinery > mitochondrial ISC system > export machinery

Genes assigned to this bin (2):
- LOC102720500 (ABC transporter B family member 25, mitochondrial)
- LOC102704254 (ABC transporter B family member 25, mitochondrial-like)
